EMBL GEMs Aquimarina pacifica SW150: Reactions with no subsystem
Organism: Aquimarina pacifica SW150
17 reactions and 14 genes.

- 4-Carboxymuconolactone → CO2 + H+ + 5-Oxo-4,5-dihydrofuran-2-acetate in the cytosol. 4 carboxymuconolactone decarboxylase (EC 4.1.1.44), encoded by WP_025743606.1.
- 2 S-Adenosyl-L-methionine + Coproporphyrinogen III + 2 NADPH + 2 Ferredoxin (oxidized form 4:2) → 2 CO2 + 2 5'-Deoxyadenosine + 2 H+ + 2 L-Methionine + 2 NADP+ + Protoporphyrinogen IX + 2 Ferredoxin (reduced form 4:2) in the cytosol. Oxygen Independent coproporphyrinogen-III oxidase, encoded by WP_025742375.1.
- 0.000215957 10-Formyltetrahydrofolate + 0.497466 L-Alanine + 0.000215957 S-Adenosyl-L-methionine + 0.286451 L-Arginine + 0.233442 L-Asparagine + 0.233442 L-Aspartate + 52.4155 ATP + 0.00504062 Calcium + 0.00504062 Chloride + 0.000557809 CoA + 9.68419e-05 Co2+ + 0.129292 CTP + 0.000686609 Cu2+ + 0.0886878 L-Cysteine + 0.0253397 DATP + 0.0261638 DCTP + 0.0261638 DGTP + 0.0253397 DTTP + 0.000215957 FAD + 0.00650293 Fe2+ + 0.00756142 Fe3+ + 0.254849 L-Glutamine + 0.254849 L-Glutamate + 0.59329 Glycine + 0.208303 GTP + 47.0666 H2O + 0.0917461 L-Histidine + 0.281354 L-Isoleucine + 0.189029 Potassium + 0.436303 L-Leucine + 0.332324 L-Lysine + 0.148832 L-Methionine + 0.00840103 Magnesium + 0.000215957 5,10-Methylenetetrahydrofolate + 0.000669178 Mn2+ + 9.68419e-05 Menaquinol 8 + 0.00177318 NAD+ + 0.000432883 NADP+ + 0.179414 L-Phenylalanine + 0.214074 L-Proline + 0.000215957 Pyridoxal 5'-phosphate + 0.000215957 Riboflavin + 0.208977 L-Serine + 0.004201 Sulfate + 0.000215957 5,6,7,8-Tetrahydrofolate + 0.000215957 Thiamine diphosphate + 0.245675 L-Threonine + 0.0550478 L-Tryptophan + 0.133541 L-Tyrosine + 0.0968419 Undecaprenyl-diphospho-N-acetylmuramoyl-(N-acetylglucosamine)-L-ala-D-glu-meso-2,6-diaminopimeloyl-D-ala-D-ala + 0.139553 UTP + 0.409798 L-Valine + 0.000330231 Zinc → 52.2462 ADP + 52.2462 H+ + 52.242 Phosphate + 0.749462 Diphosphate in the cytosol. Biomass reaction, no gene assigned.
- O-Acetyl-L-serine + Thiosulfate → Acetate + S-Sulfo-L-cysteine in the cytosol. CYSS2 (EC 2.5.1.47), encoded by WP_025739847.1.
- L-Glutamate + Mercaptopyruvate → 2-Oxoglutarate + L-Cysteine in the cytosol. Cysteine transaminase irreversible (EC 2.6.1.3), encoded by WP_025740340.1.
- (S)-3-Hydroxydodecanoyl-CoA ⇌ H2O + Trans Dodec 2 enoyl CoA in the cytosol. 3 hydroxyacyl CoA dehydratase  3 hydroxydodecanoyl CoA, encoded by WP_025743646.1.
- Acetoacetyl-CoA + H+ + NADH ⇌ NAD+ + S 3 Hydroxybutyryl CoA in the cytosol. 3 hydroxyacyl CoA dehydrogenase  acetoacetyl CoA, encoded by WP_025741681.1 or WP_025742130.1.
- S 3 Hydroxybutyryl CoA ⇌ Crotonoyl-CoA + H2O in the cytosol. 3 hydroxyacyl CoA dehydratase  3 hydroxybutanoyl CoA, encoded by WP_025743646.1.
- Acetoacetyl-CoA + Acetyl-CoA + H2O → CoA + H+ + Hydroxymethylglutaryl CoA in the cytosol. Hydroxymethylglutaryl CoA synthase (ir) (EC 2.3.3.10), no gene assigned.
- 2 H+ + 2 NADPH + Hydroxymethylglutaryl CoA → CoA + 2 NADP+ + R Mevalonate in the cytosol. Hydroxymethylglutaryl CoA reductase (ir) (EC 1.1.1.34), encoded by WP_025741343.1.
- 5-Formamido-1-(5-phospho-D-ribosyl)imidazole-4-carboxamide → H2O + IMP in the cytosol. IMP cyclohydrolase (EC 3.5.4.10), encoded by WP_025741363.1.
- (S)-2-Acetolactate + H+ + NADPH → (R)-2,3-Dihydroxy-3-methylbutanoate + NADP+ in the cytosol. Acetohydroxy acid isomeroreductase (EC 1.1.1.86), encoded by WP_025739598.1.
- 3-Phospho-D-glyceroyl phosphate + ADP ⇌ 3-Phospho-D-glycerate + ATP in the cytosol. Phosphoglycerate kinase, encoded by WP_025743903.1.
- 3-Phospho-D-glycerate ⇌ D-Glycerate 2-phosphate in the cytosol. Phosphoglycerate mutase (EC 5.4.2.12), encoded by WP_025742924.1.
- H2O + L Cystathionine → 2-Oxobutanoate + L-Cysteine + Ammonium in the cytosol. Cystathionine g lyase, encoded by WP_025741987.1.
- H2O + L Cystathionine → L-Homocysteine + Ammonium + Pyruvate in the cytosol. Cystathionine b lyase, encoded by WP_025743085.1.
- L-Homocysteine + L-Serine → H2O + L Cystathionine in the cytosol. Cystathionine b synthase, no gene assigned.

Genes: WP_025743606.1, WP_025742375.1, WP_025739847.1, WP_025740340.1, WP_025741987.1, WP_025743085.1, WP_025743646.1, WP_025741681.1, WP_025742130.1, WP_025741343.1, WP_025741363.1, WP_025739598.1, WP_025743903.1, WP_025742924.1